Tetrahydrofolate interconversion in Micromonospora parathelypteridis

Class: One-carbon metabolism. Proteins placed by automatic annotation (unreviewed entries).

Member: glycine hydroxymethyltransferase (EC 2.1.2.1). Genes: glyA (HNR20_001752, A0A840VKI8), glyA (HNR20_006273, A0A840W9T3)
  (6R)-5,10-methylene-5,6,7,8-tetrahydrofolate + glycine + H2O = (6S)-5,6,7,8-tetrahydrofolate + L-serine [RHEA:15481]
Member: methylenetetrahydrofolate reductase (NADH) (EC 1.5.1.54); methylenetetrahydrofolate reductase [NAD(P)H] (EC 1.5.1.20). Genes: HNR20_001133 (A0A840VUD8)
  (6S)-5-methyl-5,6,7,8-tetrahydrofolate + NAD(+) = (6R)-5,10-methylene-5,6,7,8-tetrahydrofolate + NADH + H(+) [RHEA:19821]
Member: methylenetetrahydrofolate dehydrogenase (NADP(+)) (EC 1.5.1.5); methenyltetrahydrofolate cyclohydrolase (EC 3.5.4.9). Genes: folD (HNR20_001980, A0A840VLD6), folD (HNR20_004286, A0A840W9S9)
  (6R)-5,10-methylene-5,6,7,8-tetrahydrofolate + NADP(+) = (6R)-5,10-methenyltetrahydrofolate + NADPH [RHEA:22812]
  (6R)-5,10-methenyltetrahydrofolate + H2O = (6R)-10-formyltetrahydrofolate + H(+) [RHEA:23700]
